# Coenzyme metabolism > iron-sulfur cluster assembly machinery > plastidial SUF system > transfer phase > scaffold protein (NFU1/2/3)

Organism: Medicago truncatula
Source: MapMan bin assignment (PLAZA 5.0)

Genes assigned to this bin (4):
Medtr2g036690 Medtr7g109850 Medtr2g005900 Medtr8g038785

Identifier: 7.11.1.2.2
Parent bin: Coenzyme metabolism > iron-sulfur cluster assembly machinery > plastidial SUF system > transfer phase
